Organism: Erythrobacter litoralis. Proteins placed by automatic annotation (unreviewed entries).

Sub-pathway: FMN from riboflavin (ATP route)
Step 1 of 1: riboflavin kinase (EC 2.7.1.26); FAD synthase (EC 2.7.7.2). Genes: EH32_02255 (A0A074MB80)
  riboflavin + ATP = FMN + ADP + H(+) [RHEA:14357]
  FMN + ATP + H(+) = FAD + diphosphate [RHEA:17237]

Pathway: FMN biosynthesis (cofactor biosynthesis) in Erythrobacter litoralis.
